# Taurine and hypotaurine metabolism - Coniophora puteana
KEGG pathway cput00430
Organism: Coniophora puteana (Eukaryotes > Fungi > Basidiomycetes > Agaricomycetes)
The steps and any description are KEGG's general ones. This genome's genes are matched to them by orthology.
Class: Metabolism > Metabolism of other amino acids

[Reactions]
* L-Cysteate => Taurine. L-Cysteate <=> Taurine + CO2 (R01682, EC 4.1.1.15). Catalysed by glutamate decarboxylase: CONPUDRAFT_135071.
* L-Glutamate => 2-Oxoglutarate. L-Glutamate + NAD+ + H2O <=> 2-Oxoglutarate + Ammonia + NADH + H+ (R00243, EC 1.4.1.2). Catalysed by glutamate dehydrogenase: CONPUDRAFT_56097.
* Taurine => 5-L-Glutamyl-taurine. (5-L-Glutamyl)-peptide + Taurine <=> Peptide + 5-L-Glutamyl-taurine (R01687, EC 2.3.2.2). Catalysed by gamma-glutamyltranspeptidase / glutathione hydrolase: CONPUDRAFT_95727; gamma-glutamyltranspeptidase / glutathione hydrolase / leukotriene-C4 hydrolase: CONPUDRAFT_89021.
* 3-Sulfino-L-alanine => Hypotaurine. 3-Sulfino-L-alanine <=> Hypotaurine + CO2 (R02466, EC 4.1.1.15). Catalysed by glutamate decarboxylase: CONPUDRAFT_135071.
